Organism: Leptodesmis sichuanensis A121, genome GCF_021379005.1 (Cyanobacteriota); 10 of 18 orthologous groups of one pathway present.

- GpsA, Glycerol-3-phosphate dehydrogenase (COG0240; EC 1.1.1.94): KIK02_RS01315 (WP_233745827.1, 325 aa)
- GldA, Glycerol dehydrogenase (COG0371; EC 1.1.1.6): KIK02_RS19205 (WP_233744155.1, 393 aa)
- LldD, Isopentenyl-diphosphate delta-isomerase (COG1304; EC 5.3.3.2): KIK02_RS18450 (WP_233744028.1, 387 aa), KIK02_RS20585 (WP_233744399.1, 345 aa)
- Dxr, 1-deoxy-D-xylulose 5-phosphate reductoisomerase (COG0743; EC 1.1.1.267): KIK02_RS09580 (WP_233748876.1, 391 aa)
- IspA, Geranylgeranyl pyrophosphate synthase (COG0142; EC 2.5.1.10): KIK02_RS08585 (WP_233748187.1, 323 aa), KIK02_RS11095 (WP_233748625.1, 308 aa)
- IspD, 2-C-methyl-D-erythritol 4-phosphate cytidylyltransferase (COG1211; EC 2.7.7.60): KIK02_RS10690 (WP_233748555.1, 228 aa)
- IspE, 4-diphosphocytidyl-2-C-methyl-D-erythritol 2-phosphate synthase (COG1947; EC 2.7.1.148): KIK02_RS16425 (WP_233743671.1, 315 aa)
- IspF, 2-C-methyl-D-erythritol 2,4-cyclodiphosphate synthase (COG0245; EC 4.6.1.12): KIK02_RS12770 (WP_233742997.1, 162 aa)
- IspG, 4-hydroxy-3-methylbut-2-enyl diphosphate synthase IspG/GcpE (COG0821; EC 1.17.7.1;EC 1.17.7.3): KIK02_RS15340 (WP_233743472.1, 407 aa)
- IspH, 4-Hydroxy-3-methylbut-2-enyl diphosphate reductase IspH (COG0761; EC 1.17.7.4): KIK02_RS09055 (WP_233748274.1, 402 aa)
Not found in this genome: GlpA (COG0578), DAK1 (COG2376), PksG (COG3425), HMG1 (COG1257), ERG12 (COG1577), ERG8 (COG3890), MVD1 (COG3407), Idi (COG1443)

Pathway or system: Isoprenoid biosynthesis.
